One subsystem of ccrgem Chondrus 1.3, a genome-scale metabolic model of Chondrus crispus: 10 reactions and 17 genes.

reaction | equation | compartment | EC | gene rule | PMID
(S)-3-hydroxybutanoyl-CoA dehydrogenase | (S)-3-hydroxybutanoyl-CoA <=> H2O + crotonyl-CoA | cytosol | - | (CHC_T00009110001_1) or (CHC_T00008882001_1) or (CHC_T00009349001_1) | -
crotonyl-CoA reductase (NAD+) | H+ + crotonyl-CoA + NADH => butanoyl-CoA + NAD+ | cytosol | - | - | -
Acetyl-CoA:acetyl-CoA C-acetyltransferase | acetyl-CoA + butanoyl-CoA => CoA + 3-oxohexanoyl-CoA | cytosol | - | (CHC_T00008981001_1) or (CHC_T00009349001_1) or (CHC_T00009422001_1) | -
(S)-Hydroxyhexanoyl-CoA:NAD+ oxidoreductase | H+ + NADH + 3-oxohexanoyl-CoA => NAD+ + (S)-3-hydroxyhexanoyl-CoA | cytosol | - | (CHC_T00008882001_1) or (CHC_T00009349001_1) or (CHC_T00008557001_1) or (CHC_T00009422001_1) | -
(S)-Hydroxyhexanoyl-CoA hydro-lyase | (S)-3-hydroxyhexanoyl-CoA => trans-hex-2-enoyl-CoA + H2O | cytosol | - | (CHC_T00009349001_1) or (CHC_T00009110001_1) or (CHC_T00009422001_1) or (CHC_T00009190001_1) | -
trans-2-hexenoyl-CoA  reductase (NAD+) | trans-hex-2-enoyl-CoA + H+ + NADH => hexanoyl-CoA + NAD+ | cytosol | - | - | -
hexanal dehydrogenase | hexanoyl-CoA + H+ + NAD(P)H => 1-hexanal + NAD(P)+ + CoA | cytosol | - | - | -
(S)-3-Hydroxybutanoyl-CoA:NAD+ oxidoreductase | (S)-3-hydroxybutanoyl-CoA + NAD+ <=> H+ + NADH + acetoacetyl-CoA | cytosol | - | (CHC_T00008557001_1) or (CHC_T00009349001_1) or (CHC_T00009422001_1) or (CHC_T00008882001_1) | -
acetyl-CoA acetyltransferase | 2 acetyl-CoA <=> CoA + acetoacetyl-CoA | cytosol | - | (CHC_T00008981001_1) or (CHC_T00009349001_1) or (CHC_T00008981001) | -
pyruvate oxidoreductase | CoA + pyruvate + 2 an oxidized ferredoxin [iron-sulfur] cluster <=> acetyl-CoA + H+ + 2 a reduced ferredoxin [iron-sulfur] cluster + CO2 | cytosol | - | (CHC_T00008442001_1) or (CHC_T00003376001_1) or (CHC_T00001730001_1) or (CHC_T00008758001_1) or (CHC_T00001454001_1) or (CHC_T00000866001_1) or (CHC_T00000865001_1) or (CHC_T00003402001_1) or (CHC_T00009061001_1) | -

Genes: CHC_T00008882001_1, CHC_T00009349001_1, CHC_T00008557001_1, CHC_T00009422001_1, CHC_T00008981001_1, CHC_T00008981001, CHC_T00009110001_1, CHC_T00009190001_1, CHC_T00008442001_1, CHC_T00003376001_1, CHC_T00001730001_1, CHC_T00008758001_1, CHC_T00001454001_1, CHC_T00000866001_1, CHC_T00000865001_1, CHC_T00003402001_1, CHC_T00009061001_1

Subsystem: pyruvate fermentation to hexanol (engineered)